Organism: Rhizorhapis suberifaciens. Proteins placed by automatic annotation (unreviewed entries).

Sub-pathway: S-adenosyl-L-methionine from L-methionine
Step 1 of 1: methionine adenosyltransferase (EC 2.5.1.6). Genes: metK (HNQ99_000094, A0A840HQH7)
  L-methionine + ATP + H2O = S-adenosyl-L-methionine + phosphate + diphosphate [RHEA:21080]

Pathway: S-adenosyl-L-methionine biosynthesis (amino-acid biosynthesis) in Rhizorhapis suberifaciens.
